Organism: Microbacterium mangrovi. Proteins placed by automatic annotation (unreviewed entries).

Sub-pathway: N(2)-acetyl-L-ornithine from L-glutamate
Step 1 of 4: amino-acid N-acetyltransferase (EC 2.3.1.1); glutamate N-acetyltransferase (EC 2.3.1.35). Genes: argJ (LK09_15955, A0A0B1ZY36)
  L-glutamate + acetyl-CoA = N-acetyl-L-glutamate + CoA + H(+) [RHEA:24292]
  N(2)-acetyl-L-ornithine + L-glutamate = N-acetyl-L-glutamate + L-ornithine [RHEA:15349]
Step 2 of 4: acetylglutamate kinase (EC 2.7.2.8). Genes: argB (LK09_15950, A0A0B2A2W4)
  N-acetyl-L-glutamate + ATP = N-acetyl-L-glutamyl 5-phosphate + ADP [RHEA:14629]
Step 3 of 4: N-acetyl-gamma-glutamyl-phosphate reductase (EC 1.2.1.38). Genes: argC (LK09_15960, A0A0B1ZZH6)
  N-acetyl-L-glutamate 5-semialdehyde + phosphate + NADP(+) = N-acetyl-L-glutamyl 5-phosphate + NADPH + H(+) [RHEA:21588]
Step 4 of 4: acetylornithine transaminase (EC 2.6.1.11). Genes: argD (LK09_15945, A0A0B2A3I8)
  N(2)-acetyl-L-ornithine + 2-oxoglutarate = N-acetyl-L-glutamate 5-semialdehyde + L-glutamate [RHEA:18049]

Sub-pathway: carbamoyl phosphate from bicarbonate
Step 1 of 1: carbamoyl-phosphate synthase (glutamine-hydrolyzing) (EC 6.3.5.5). Genes: carA (LK09_05090, A0A0B2A7B1)
  hydrogencarbonate + L-glutamine + 2 ATP + H2O = carbamoyl phosphate + L-glutamate + 2 ADP + phosphate + 2 H(+) [RHEA:18633]
  L-glutamine + H2O = L-glutamate + NH4(+) [RHEA:15889]
Step 1 of 1: carbamoyl-phosphate synthase (glutamine-hydrolyzing) (EC 6.3.5.5); carbamoyl-phosphate synthase (ammonia) (EC 6.3.4.16). Genes: carB (LK09_05085, A0A0B2A9G8)
  hydrogencarbonate + L-glutamine + 2 ATP + H2O = carbamoyl phosphate + L-glutamate + 2 ADP + phosphate + 2 H(+) [RHEA:18633]
  hydrogencarbonate + NH4(+) + 2 ATP = carbamoyl phosphate + 2 ADP + phosphate + 2 H(+) [RHEA:18029]

Sub-pathway: L-arginine from L-ornithine and carbamoyl phosphate
Step 2 of 3: argininosuccinate synthase (EC 6.3.4.5). Genes: argG (LK09_16850, A0A0B2A3D5)
  L-citrulline + L-aspartate + ATP = 2-(N(omega)-L-arginino)succinate + AMP + diphosphate + H(+) [RHEA:10932]
Step 3 of 3: argininosuccinate lyase (EC 4.3.2.1). Genes: argH (LK09_15935, A0A0B1ZZH1)
  2-(N(omega)-L-arginino)succinate = fumarate + L-arginine [RHEA:24020]

Pathway: L-arginine biosynthesis (amino-acid biosynthesis) in Microbacterium mangrovi.
